L-phenylalanine degradation in Metapseudomonas resinovorans NBRC 106553

Class: Amino-acid degradation. Proteins placed by automatic annotation (unreviewed entries).

Sub-pathway: acetoacetate and fumarate from L-phenylalanine
Step 1 of 6: phenylalanine 4-monooxygenase (EC 1.14.16.1). Genes: phhA (PCA10_16580, S6AGU2)
  (6R)-L-erythro-5,6,7,8-tetrahydrobiopterin + L-phenylalanine + O2 = (4aS,6R)-4a-hydroxy-L-erythro-5,6,7,8-tetrahydrobiopterin + L-tyrosine [RHEA:20273]
Step 4 of 6: homogentisate 1,2-dioxygenase (EC 1.13.11.5). Genes: hmgA (PCA10_41260, S6AUL0)
  homogentisate + O2 = 4-maleylacetoacetate + H(+) [RHEA:15449]

Not placed at a step:
Other members. Genes: fahA (PCA10_41270, S6BKR6)
